L-threonine biosynthesis in Halalkalibacterium halodurans C-125

Class: Amino-acid biosynthesis. Proteins placed by automatic annotation (unreviewed entries).

Sub-pathway: L-threonine from L-aspartate
Step 1 of 5: aspartate kinase (EC 2.7.2.4). Genes: lysC (Q9K8B0), dapG (Q9KA90), BH1500 (Q9KCR9)
  L-aspartate + ATP = 4-phospho-L-aspartate + ADP [RHEA:23776]
Step 2 of 5: aspartate-semialdehyde dehydrogenase (EC 1.2.1.11). Genes: asd (Q9KA89)
  L-aspartate 4-semialdehyde + phosphate + NADP(+) = 4-phospho-L-aspartate + NADPH + H(+) [RHEA:24284]
Step 3 of 5: homoserine dehydrogenase (EC 1.1.1.3). Genes: hom (Q9K7E2), BH1737 (Q9KC37), BH1253 (Q9KDG0)
  L-homoserine + NADP(+) = L-aspartate 4-semialdehyde + NADPH + H(+) [RHEA:15761]
